Energy Metabolism in Fibrisoma limi BUZ 3
Subsystem of EMBL GEMs Fibrisoma limi BUZ 3, a genome-scale metabolic model of Fibrisoma limi BUZ 3. It holds 5 reactions and 5 genes.
The model file names no subsystems; reactions are grouped by the subsystem or pathway that their identifiers have in BiGG, VMH, KEGG or MetaCyc, so a group may be only a fragment of its pathway.

- FADH2 + Menaquinone 8 → FAD + Menaquinol 8 in the cytosol. Menaquinone:FAD oxidoreductase, encoded by WP_009281461.1 and WP_009285095.1 and WP_040005906.1.
- 2 Fe3+ [extracellular space] + Ubiquinol [cytosol] → 2 Fe2+ [extracellular space] + 2 H+ [extracellular space] + Ubiquinone [cytosol]. Quinon:iron(III) oxidoreductase, no gene assigned.
- FADH2 + 2 NAD+ + Ferredoxin (reduced form 4:2) ⇌ FAD + 2 NADH + Ferredoxin (oxidized form 4:2) in the cytosol. NAD:FAD oxidoreductase, encoded by WP_009281461.1 and WP_040005906.1.
- 3 H+ [cytosol] + NADH [cytosol] + Ubiquinone [cytosol] → NAD+ [cytosol] + 2 H+ [extracellular space] + Ubiquinol [cytosol]. NADH dehydrogenase, encoded by WP_009284702.1.
- FADH2 + Ubiquinone → FAD + Ubiquinol in the cytosol. Succinate dehydrogenase cytochrome b, encoded by WP_040005831.1.

Genes: WP_009281461.1, WP_009285095.1, WP_040005906.1, WP_009284702.1, WP_040005831.1